CMP-3-deoxy-D-manno-octulosonate biosynthesis in Prevotella amnii DNF00058

Class: Nucleotide-sugar biosynthesis. Proteins placed by automatic annotation (unreviewed entries).

Sub-pathway: CMP-3-deoxy-D-manno-octulosonate from 3-deoxy-D-manno-octulosonate and CTP
Step 1 of 1: 3-deoxy-manno-octulosonate cytidylyltransferase (EC 2.7.7.38). Genes: kdsB (HMPREF9302_05255, A0A096AZ00)
  3-deoxy-alpha-D-manno-oct-2-ulosonate + CTP = CMP-3-deoxy-beta-D-manno-octulosonate + diphosphate [RHEA:23448]
